stachyose biosynthesis

Organism: Zea mays Ki3
Source: MaizeGDB_E2P2_Ki3 E2P2 pathway table (computationally predicted pathway/genome database)

Reactions in order:
1. UDP-α-D-galactose + myo-inositol => H+ + galactinol + UDP (EC 2.4.1.123; 2.4.1.123-RXN)
   enzyme: inositol 3-alpha-galactosyltransferase, encoded by Zm00029ab015410, Zm00029ab346400, Zm00029ab346410, Zm00029ab412490
2. galactinol + sucrose => myo-inositol + raffinose (EC 2.4.1.82; 2.4.1.82-RXN)
   enzyme: galactinol--sucrose galactosyltransferase, encoded by Zm00029ab006350, Zm00029ab063560, Zm00029ab081120, Zm00029ab126450, Zm00029ab295350, Zm00029ab317690
3. galactinol + raffinose => myo-inositol + stachyose (EC 2.4.1.67; 2.4.1.67-RXN)
   no enzyme is linked to this step in the database

Genes (10): Zm00029ab015410, Zm00029ab346400, Zm00029ab346410, Zm00029ab412490, Zm00029ab006350, Zm00029ab063560, Zm00029ab081120, Zm00029ab126450, Zm00029ab295350, Zm00029ab317690

Identifier: PWY-5337
Synonyms: raffinose biosynthesis
Pathway class: Oligosaccharide Biosynthesis
Evidence in the reference record: experimental
References: PMID 10334866, 11115877, 11846875, 15474032

Summary (from the reference record of this pathway):
General Information: Stachyose and raffinose are two members of the so-called 'raffinose series' of sucrosyl oligosaccharides (also known as raffinose family oligosaccharides, RFOs). Sucrosyl oligosaccharides represent a large portion of primary oligosaccharides in plants (defined as oligosaccharides synthesized by the action of a glycosyl transferase that mediates the transfer of a glycopyranosyl residue to either the glucopyranosyl or fructofuranosyl moiety of sucrose. They are differentiated from secondary oligosaccharides which are generated by the hydrolysis of higher oligosaccharides, polysaccharides or heterosides. For review, see ). Members of the raffinose series occur at least in traces in each plant family; it is one of the most widespread sucrosyl oligosaccharide series in flowering plants and might even be ubiquitous (see for review). This series comprises raffinose, stachyose, verbascose,ajugose (see also ajugose biosynthesis I (galactinol-dependent)) as well as several other compounds with a higher degree of polymerization (DP; the highest is a nonasaccharide; none of these higher-DP oligosaccharides in the series have not yet been named). The sugars of this series consist of α1,6-linked chains of D-galactose attached to the 6-glucosyl position of sucrose. They are synthesized in leaves, roots and tubers. Raffinose is usually found in all parts of the plants including seeds, unless another sucrosyl oligosaccharide series prevails. Stachyose is often the main oligosaccharide in storage organs although variations occur between species. Functionally, these soluble carbohydrates are used for carbon transport and storage by the plant, although they have also been reported as possibly acting as protective agents during maturation of drying seeds and during cold stress [PMID 12223781, 11115899]. Sugars of this series have long been considered as undesirable non-digestible factors that promote flatulence. Recently, however, it has been suggested that they might have beneficial effects on the gut microflora. Moreover, they have been suggested for non-food applications (organ preservation) [PMID 11308150]. Enzymes of the pathway: The first step of the biosynthesis starts with the formation of the unusual galactosyl donor galactinol. The enzyme allowing the formation of this compound is galactinol synthase, which catalyzes the transfer of a galactosyl residue from UDP-galactose onto myo-inositol [UDP-galactose:myo-inositol (1-α-D) galactosyltransferase]. Several enzymes with this activity have been characterized and purified. The only known function of galactinol is in the biosynthesis of RFOs; it has therefore been postulated that galactinol synthase might be the committed and regulatory step for the synthesis of these compounds. The following step consists in the transfer of galactosyl units from galactinol to sucrose to form raffinose, the first RFO of the series. The enzyme catalyzing this reaction is known as raffinose synthase (galactinol:sucrose 6-galactosyltransferase). Stachyose is formed by the additional incorporation of a galactosyl unit to raffinose by a stachyose synthase (galactinol:raffinose 6-galactosyltransferase).
